Coenzyme A biosynthesis in Desulfobacula phenolica

Class: Cofactor biosynthesis. Proteins placed by automatic annotation (unreviewed entries).

Sub-pathway: CoA from (R)-pantothenate
Step 1 of 5: pantothenate kinase (EC 2.7.1.33). Genes: coaX (SAMN04487931_109133, A0A1H2ISF0)
  (R)-pantothenate + ATP = (R)-4'-phosphopantothenate + ADP + H(+) [RHEA:16373]
Step 3 of 5: phosphopantothenoylcysteine decarboxylase (EC 4.1.1.36); phosphopantothenate--cysteine ligase (CTP) (EC 6.3.2.5). Genes: coaBC (SAMN04487931_11641, A0A1H2JVR9)
  N-[(R)-4-phosphopantothenoyl]-L-cysteine + H(+) = (R)-4'-phosphopantetheine + CO2 [RHEA:16793]
  (R)-4'-phosphopantothenate + L-cysteine + CTP = N-[(R)-4-phosphopantothenoyl]-L-cysteine + CMP + diphosphate + H(+) [RHEA:19397]
Step 4 of 5: pantetheine-phosphate adenylyltransferase (EC 2.7.7.3). Genes: coaD (SAMN04487931_102248, A0A1H2DVT0)
  (R)-4'-phosphopantetheine + ATP + H(+) = 3'-dephospho-CoA + diphosphate [RHEA:19801]
Step 5 of 5: dephospho-CoA kinase (EC 2.7.1.24). Genes: coaE (SAMN04487931_105345, A0A1H2GQZ3)
  3'-dephospho-CoA + ATP = ADP + CoA + H(+) [RHEA:18245]
